DNA replication in Denitrobaculum tricleocarpae

Class: Genetic information processing. Proteins placed by automatic annotation (unreviewed entries).

Member: ribonucleoside-diphosphate reductase (EC 1.17.4.1). Genes: FKG95_04775 (A0A545U398), FKG95_04780 (A0A545U3D1)
  a 2'-deoxyribonucleoside 5'-diphosphate + [thioredoxin]-disulfide + H2O = a ribonucleoside 5'-diphosphate + [thioredoxin]-dithiol [RHEA:23252]
